Nucleotide salvage pathway in Brachyspira aalborgi W1
Subsystem of AGORA2 Brachyspira aalborgi W1, a genome-scale metabolic model of Brachyspira aalborgi W1, version 2.01. It holds 4 reactions and 4 genes.

- Adenine + 5-Phospho-alpha-D-ribose 1-diphosphate → AMP + Diphosphate in the cytosol. Adenine Phosphoribosyltransferase (EC 2.4.2.7, 2.4.2.8), encoded by Brachyspira_aalborgi_W1__.RAST.CDS.1854.
- Guanine + 5-Phospho-alpha-D-ribose 1-diphosphate → GMP + Diphosphate in the cytosol. Guanine Phosphoribosyltransferase (EC 2.4.2.22, 2.4.2.7, 2.4.2.8), encoded by Brachyspira_aalborgi_W1__.RAST.CDS.1782 or Brachyspira_aalborgi_W1__.RAST.CDS.267.
- Hypoxanthine + 5-Phospho-alpha-D-ribose 1-diphosphate → IMP + Diphosphate in the cytosol. Hypoxanthine Phosphoribosyltransferase (Hypoxanthine) (EC 2.4.2.8), encoded by Brachyspira_aalborgi_W1__.RAST.CDS.1782.
- 5-Phospho-alpha-D-ribose 1-diphosphate + uracil → Diphosphate + UMP in the cytosol. uracil phosphoribosyltransferase (EC 2.4.2.9), encoded by Brachyspira_aalborgi_W1__.RAST.CDS.2052 and Brachyspira_aalborgi_W1__.RAST.CDS.2052.

Genes: Brachyspira_aalborgi_W1__.RAST.CDS.1854, Brachyspira_aalborgi_W1__.RAST.CDS.1782, Brachyspira_aalborgi_W1__.RAST.CDS.267, Brachyspira_aalborgi_W1__.RAST.CDS.2052